# Phosphotransferase system (PTS) - Leptospira tipperaryensis
KEGG pathway laj02060
Organism: Leptospira tipperaryensis (Prokaryotes > Bacteria > Spirochaetota > Leptospira)
Derived from the reference map by orthology, which does not show that the pathway is active here.
Class: Environmental Information Processing > Membrane transport

Interactions and regulation (reference wiring, genes placed by orthology)
  A0128_10545 [ptsI] activates A0128_09865 [ptsH] by phosphorylation.

Genes
  A0128_10545: phosphoenolpyruvate--protein phosphotransferase [K08483; EC 2.7.3.9]
  A0128_09865: phosphocarrier protein HPr [K02784]
